Pathway: Autophagy - animal - Pungitius pungitius (ninespine stickleback)
KEGG pathway ppug04140
Organism: Pungitius pungitius (ninespine stickleback) (Eukaryotes > Animals > Fishes > other Teleostei)
Genes are placed on KEGG's reference pathway by orthology. The organism may not use every step.
Class: Cellular Processes > Transport and catabolism

Autophagy (or macroautophagy) is a cellular catabolic pathway involving in protein degradation, organelle turnover, and non-selective breakdown of cytoplasmic components, which is evolutionarily conserved among eukaryotes and exquisitely regulated. This progress initiates with production of the autophagosome, a double-membrane intracellular structure of reticular origin that engulfs cytoplasmic contents and ultimately fuses with lysosomes for cargo degradation. Autophagy is regulated in response to extra- or intracellular stress and signals such as starvation, growth factor deprivation and ER stress. Constitutive level of autophagy plays an important role in cellular homeostasis and maintains quality control of essential cellular components.

[Interactions and regulation (reference wiring, genes placed by orthology)]
* The complex of igf1ra/igf1rb + ins activates irs4b group (irs4b, irs2b, si:ch211-284e13.4, si:ch73-335l21.1, 119213930 [IRS2]).
* The complex of igf1ra/igf1rb + ins indirectly activates kras group (kras, mrasa, rras, rras2, 119196409 [HRAS], zgc:55558).
* irs4b group activates pik3cb group (pik3cb, pik3cd, pik3r2, pik3r3b, pik3r1, 119209321 [PIK3CA_B_D], 119217096 [PIK3CA_B_D], 119222704 [PIK3CA_B_D], 119209420 [PIK3R1_2_3], 119216917 [PIK3R1_2_3], 119224672 [PIK3R1_2_3]).
* pik3cb group activates Phosphatidylinositol-3,4,5-trisphosphate by phosphorylation.
* Phosphatidylinositol-3,4,5-trisphosphate activates pdpk1b.
* pdpk1b activates akt2 group (akt2, akt3a, akt3b, akt1) by phosphorylation.
* akt2 group inhibits the complex of tsc2 + tsc1b by phosphorylation.
* The complex of tsc2 + tsc1b inhibits rheb/rhebl1.
* rheb/rhebl1 activates the complex of rptor + deptor/si:dkeyp-97e7.9 + mtor + akt1s1 + mlst8.
* The complex of rptor + deptor/si:dkeyp-97e7.9 + mtor + akt1s1 + mlst8 activates igbp1 and rps6kb1a/rps6kb1b/119218185 [RPS6KB].
* The complex of rptor + deptor/si:dkeyp-97e7.9 + mtor + akt1s1 + mlst8 inhibits ulk1a/ulk1b/ulk2 and atg13 by phosphorylation.
* rps6kb1a/rps6kb1b/119218185 [RPS6KB] indirectly inhibits irs4b group.
* igbp1 activates ppp2cab/119210100 [PPP2C]/119224756 [PPP2C].
* ppp2cab/119210100 [PPP2C]/119224756 [PPP2C] inhibits ulk1a/ulk1b/ulk2 by dephosphorylation.
* ulk1a/ulk1b/ulk2 activates atg2a/atg2b, rb1cc1, atg13, becn1, ambra1b and smcr8b/smcr8a by phosphorylation.
* ulk1a/ulk1b/ulk2 activates atg14.
* ulk1a/ulk1b/ulk2 binds atg101.
* atg13 activates atg9b/atg9a, atg14 and vmp1.
* atg13 binds rb1cc1 and atg101.
* rb1cc1 activates atg16l1/119217232 [ATG16L2].
* vmp1 activates becn1.
* becn1 activates nrbf2b and pik3c3.
* nrbf2b activates pik3c3.
* pik3c3 activates 1-Phosphatidyl-D-myo-inositol by phosphorylation.
* atg14 activates nrbf2b.
* atg14 binds becn1.
* atg2a/atg2b binds wipi2 group (wipi2, wipi1, wdr45b, wdr45, 119213319 [WIPI1_2]).
* wipi2 group activates atg16l1/119217232 [ATG16L2].
* ambra1b activates becn1 by phosphorylation.
* ambra1b activates traf6.
* traf6 activates ulk1a/ulk1b/ulk2 by ubiquitination.
* kras group indirectly activates pdpk1b.
* kras group activates raf1a.
* raf1a activates map2k1/map2k2b/map2k2a by phosphorylation.
* map2k1/map2k2b/map2k2a activates mapk3/mapk1 by phosphorylation.
* mapk3/mapk1 activates the complex of tsc2 + tsc1b by phosphorylation.
* ptenb/119214113 [PTEN] inhibits Phosphatidylinositol-3,4,5-trisphosphate by dephosphorylation.
* deptor/si:dkeyp-97e7.9 inhibits mtor.
* The complex of tbk1 + tank activates smcr8b/smcr8a by phosphorylation.
* c9orf72 binds ulk1a/ulk1b/ulk2, atg13 and rb1cc1.
* hif1al/hif1aa indirectly activates ddit4/119214213 [DDIT4] and bnip4/zgc:73226.
* bnip4/zgc:73226 inhibits rheb/rhebl1 and the complex of bcl2b + bcl2l1/119230149 [BCL2L1].
* The complex of bcl2b + bcl2l1/119230149 [BCL2L1] inhibits becn1.
* ddit4/119214213 [DDIT4] activates the complex of tsc2 + tsc1b.
* prkcda/119230203 [PRKCD] activates mapk9 group (mapk9, mapk8a, mapk10, 119212533 [JNK]).
* mapk9 group inhibits the complex of bcl2b + bcl2l1/119230149 [BCL2L1] by phosphorylation.
* The complex of rraga + rragca/rragcb/119228180 [RRAGC_D] activates the complex of rptor + deptor/si:dkeyp-97e7.9 + mtor + akt1s1 + mlst8.
* mlst8 binds mtor.
* stk11 activates prkaa2/prkaa1 by phosphorylation.
* prkaa2/prkaa1 activates the complex of tsc2 + tsc1b by phosphorylation.
* prkaa2/prkaa1 inhibits rptor by phosphorylation.
* rptor binds mtor.
* 119226441 [CAMKK2] activates prkaa2/prkaa1 by phosphorylation.
* map3k7/119227946 [MAP3K7] activates prkaa2/prkaa1 by phosphorylation.
* prkacbb group (prkacbb, prkacba, prkacaa, 119217641 [PKA]) inhibits prkaa2/prkaa1, ulk1a/ulk1b/ulk2, atg13 and gabarapl2 group (gabarapl2, gabarapa, map1lc3b, map1lc3cl, map1lc3c, map1lc3a, 119196798 [GABARAP], zgc:92606) by phosphorylation.
* prkacbb group activates akt1s1 by phosphorylation.
* akt1s1 inhibits mtor and rptor.
* itpr1b/119194315 [ITPR1] inhibits becn1.
* tp53inp2b activates vmp1 and gabarapl2 group.
* stx17 activates atg14.
* supt20h activates atg9b/atg9a.
* sh3glb1a/119227557 [SH3GLB1] activates uvrag and atg9b/atg9a.
* uvrag indirectly inhibits atg14.
* uvrag activates rubcn and becn1.
* rubcn indirectly inhibits pik3c3.
* ern2/119219859 [ERN1] indirectly activates mapk9 group.
* eif2ak3 activates eif2s1b by phosphorylation.
* eif2ak4 activates eif2s1b by phosphorylation.
* dapk2b group (dapk2b, dapk3, dapk1, dapk2a, si:dkey-240h12.4) activates becn1 by phosphorylation.
* badb inhibits the complex of bcl2b + bcl2l1/119230149 [BCL2L1].
* hmgb1b/119215585 [HMGB1] activates becn1.
* pik3r4 activates pik3c3.
* mtmr4/mtmr3 inhibits 1-Phosphatidyl-1D-myo-inositol 3-phosphate by dephosphorylation.
* 1-Phosphatidyl-1D-myo-inositol 3-phosphate activates wipi2 group and zfyve1/si:ch211-11n16.2/119227682 [ZFYVE1].
* mtmr14 inhibits 1-Phosphatidyl-1D-myo-inositol 3-phosphate by dephosphorylation.
* atg7 activates gabarapl2 group.
* atg16l1/119217232 [ATG16L2] binds atg5.
* rab33ba/119218246 [RAB33B]/zgc:101559 activates atg16l1/119217232 [ATG16L2].
* The complex of atg5 + atg16l1/119217232 [ATG16L2] activates atg3.
* The complex of atg5 + atg16l1/119217232 [ATG16L2] indirectly activates gabarapl2 group.
* atg3 activates gabarapl2 group.
* prkcq indirectly activates gabarapl2 group.
* atg4b group (atg4b, atg4c, atg4da, 119219922 [ATG4]) activates gabarapl2 group.
* 119228439 [CFLAR] inhibits atg3.
* Phosphatidylethanolamine binds gabarapl2 group.
* gabarapl2 group binds sqstm1 group (sqstm1, nbr1a, nbr1b, optn, calcoco2, tax1bp1b, tax1bp1a, wdfy3).
* sqstm1 group binds uba52 group (uba52, rps27a, ubb, ubc).
* stx17 binds snap29.
* snap29 binds vamp8/si:ch73-234b20.5.
* ykt6 binds snap29.
* snap29 binds stx7l.
* gabarapl2 group binds epg5, plekhm1, vps11 group (vps11, vps16, vps18, vps33a, vps39, vps41), birc6 and 119209181 [GORASP]/119209182 [GORASP].
* 119209181 [GORASP]/119209182 [GORASP] binds lamp1a/lamp2/lamp1b.

[Genes]
* pik3c3 (119223355): phosphatidylinositol 3-kinase catalytic subunit type 3 [K00914; EC 2.7.1.137]
* 119209321: phosphatidylinositol-4,5-bisphosphate 3-kinase catalytic subunit alpha/beta/delta [K00922; EC 2.7.1.153]
* pik3cb (119213100): phosphatidylinositol 4,5-bisphosphate 3-kinase catalytic subunit beta isoform [K00922; EC 2.7.1.153]
* 119217096: phosphatidylinositol-4,5-bisphosphate 3-kinase catalytic subunit alpha/beta/delta [K00922; EC 2.7.1.153]
* 119222704: phosphatidylinositol-4,5-bisphosphate 3-kinase catalytic subunit alpha/beta/delta [K00922; EC 2.7.1.153]
* pik3cd (119223188): phosphatidylinositol 4,5-bisphosphate 3-kinase catalytic subunit delta isoform [K00922; EC 2.7.1.153]
* ptenb (119212840): phosphatidylinositol 3,4,5-trisphosphate 3-phosphatase and dual-specificity protein phosphatase PTEN isoform X1 [K01110; EC 3.1.3.16, 3.1.3.48, 3.1.3.67]
* 119214113: phosphatidylinositol-3,4,5-trisphosphate 3-phosphatase and dual-specificity protein phosphatase PTEN [K01110; EC 3.1.3.16, 3.1.3.48, 3.1.3.67]
* 119194664: cathepsin B-like [K01363; EC 3.4.22.1]
* ctsba (119224568): cathepsin B [K01363; EC 3.4.22.1]
* cts12 (119216203): cathepsin L [K01365; EC 3.4.22.15]
* ctsla (119224888): cathepsin L [K01365; EC 3.4.22.15]
* ctsl.1 (119228130): cathepsin L [K01365; EC 3.4.22.15]
* napsa (119220210): cathepsin D [K01379; EC 3.4.23.5]
* ctsd (119224953): cathepsin D [K01379; EC 3.4.23.5]
* badb (119222301): BCL2 associated agonist of cell death b isoform X1 [K02158]
* bcl2b (119209072): apoptosis regulator Bcl-2 [K02161]
* pik3r2 (119209332): phosphatidylinositol 3-kinase regulatory subunit beta [K02649]
* 119209420: phosphoinositide-3-kinase regulatory subunit alpha/beta/delta [K02649]
* 119216917: phosphoinositide-3-kinase regulatory subunit alpha/beta/delta [K02649]
* pik3r3b (119216976): phosphoinositide-3-kinase, regulatory subunit 3b (gamma) isoform X1 [K02649]
* 119224672: phosphoinositide-3-kinase regulatory subunit alpha/beta/delta [K02649]
* pik3r1 (119226302): phosphatidylinositol 3-kinase regulatory subunit alpha isoform X1 [K02649]
* 119196409: GTPase HRas [K02833]
* uba52 (119216509): ubiquitin-large subunit ribosomal protein L40e [K02927]
* rps27a (119214220): ubiquitin-small subunit ribosomal protein S27Ae [K02977]
* traf6 (119228078): TNF receptor-associated factor 6 [K03175; EC 2.3.2.27]
* eif2s1b (119194777): translation initiation factor 2 subunit 1 [K03237]
* prkacbb (119206876): protein kinase, cAMP-dependent, catalytic, beta b [K04345; EC 2.7.11.11]
* prkacba (119216287): protein kinase, cAMP-dependent, catalytic, beta a isoform X1 [K04345; EC 2.7.11.11]
* 119217641: protein kinase A [K04345; EC 2.7.11.11]
* prkacaa (119220127): protein kinase, cAMP-dependent, catalytic, alpha, genome duplicate a isoform X1 [K04345; EC 2.7.11.11]
* raf1a (119221983): raf-1 proto-oncogene, serine/threonine kinase a isoform X1 [K04366; EC 2.7.11.1]
* map2k1 (119195764): dual specificity mitogen-activated protein kinase kinase 1 [K04368; EC 2.7.12.2]
* map2k2b (119209642): dual specificity mitogen-activated protein kinase kinase 2b [K04369; EC 2.7.12.2]
* map2k2a (119216703): dual specificity mitogen-activated protein kinase kinase 2a [K04369; EC 2.7.12.2]
* mapk3 (119219913): mitogen-activated protein kinase 3 [K04371; EC 2.7.11.24]
* mapk1 (119224898): mitogen-activated protein kinase 1 [K04371; EC 2.7.11.24]
* 119210100: serine/threonine-protein phosphatase 2A catalytic subunit [K04382; EC 3.1.3.16]
* ppp2cab (119215772): serine/threonine-protein phosphatase 2A catalytic subunit [K04382; EC 3.1.3.16]
* 119224756: serine/threonine-protein phosphatase 2A catalytic subunit [K04382; EC 3.1.3.16]
* map3k7 (119194913): mitogen-activated protein kinase kinase kinase 7 [K04427; EC 2.7.11.25]
* 119227946: mitogen-activated protein kinase kinase kinase 7 [K04427; EC 2.7.11.25]
* mapk9 (119210947): mitogen-activated protein kinase 9 [K04440; EC 2.7.11.24]
* 119212533: mitogen-activated protein kinase 8/9/10 (c-Jun N-terminal kinase) [K04440; EC 2.7.11.24]
* mapk8a (119213781): mitogen-activated protein kinase 8 isoform X1 [K04440; EC 2.7.11.24]
* mapk10 (119226214): mitogen-activated protein kinase 10 isoform X1 [K04440; EC 2.7.11.24]
* akt2 (119211112): RAC-beta serine/threonine-protein kinase [K04456; EC 2.7.11.1]
* akt3a (119213889): RAC-gamma serine/threonine-protein kinase [K04456; EC 2.7.11.1]
* akt3b (119217961): LOW QUALITY PROTEIN: RAC-gamma serine/threonine-protein kinase [K04456; EC 2.7.11.1]
* akt1 (119227745): RAC-alpha serine/threonine-protein kinase isoform X1 [K04456; EC 2.7.11.1]
* ins (119215349): insulin [K04526]
* bcl2l1 (119222588): Bcl-2-like 1 (apoptosis regulator Bcl-X) [K04570]
* 119230149: Bcl-2-like 1 (apoptosis regulator Bcl-X) [K04570]
* rps6kb1a (119215503): ribosomal protein S6 kinase beta-1 [K04688; EC 2.7.11.1]
* 119218185: ribosomal protein S6 kinase beta [K04688; EC 2.7.11.1]
* rps6kb1b (119230207): ribosomal protein S6 kinase beta-1 [K04688; EC 2.7.11.1]
* 119228439: CASP8 and FADD-like apoptosis regulator [K04724]
* 119194315: inositol 1,4,5-triphosphate receptor type 1 [K04958]
* itpr1b (119229493): inositol 1,4,5-trisphosphate receptor type 1 isoform X1 [K04958]
* igf1ra (119195567): insulin-like growth factor 1a receptor [K05087; EC 2.7.10.1]
* igf1rb (119198402): insulin-like growth factor 1b receptor isoform X1 [K05087; EC 2.7.10.1]
* tbk1 (119210711): TANK-binding kinase 1 [K05410; EC 2.7.11.10]
* prkcda (119193971): novel protein kinase C delta type [K06068; EC 2.7.11.13]
* 119230203: novel protein kinase C delta type [K06068; EC 2.7.11.13]
* pdpk1b (119213165): 3-phosphoinositide-dependent protein kinase 1 [K06276; EC 2.7.11.1]
* lamp1a (119198354): lysosome-associated membrane glycoprotein 1a [K06528]
* lamp2 (119210720): lysosome-associated membrane glycoprotein 2 isoform X1 [K06528]
* lamp1b (119228372): lysosome-associated membrane glycoprotein 1b [K06528]
* 119213930: insulin receptor substrate 2 [K07187]
* irs4b (119222867): insulin receptor substrate 2 [K07187]
* irs2b (119228584): insulin receptor substrate 2 [K07187]
* prkaa2 (119217013): 5'-AMP-activated protein kinase catalytic subunit alpha-2 isoform X1 [K07198; EC 2.7.11.31]
* prkaa1 (119226447): 5'-AMP-activated protein kinase catalytic subunit alpha-1 [K07198; EC 2.7.11.31]
* mtor (119222180): serine/threonine-protein kinase mTOR [K07203; EC 2.7.11.1]
* rptor (119217415): regulatory-associated protein of mTOR [K07204]
* tsc1b (119226595): TSC complex subunit 1b isoform X1 [K07206]
* tsc2 (119217409): tuberin isoform X1 [K07207]
* rheb (119209615): GTP-binding protein Rheb [K07208]
* rhebl1 (119229450): ras homolog, mTORC1 binding like 1 [K07208]
* stk11 (119209121): serine/threonine-protein kinase STK11 [K07298; EC 2.7.11.1]
* 119226441: calcium/calmodulin-dependent protein kinase kinase 2 [K07359; EC 2.7.11.17]
* kras (119195920): GTPase KRas isoform X1 [K07827]
* zgc:55558 (119220140): GTPase KRas [K07827]
* rras (119220410): Ras-related protein R-Ras2 [K07830]
* rras2 (119227286): Ras-related protein R-Ras2 [K07830]
* mrasa (119228778): Ras-related protein M-Ras [K07831]
* rab33ba (119211387): Ras-related protein Rab-33B [K07920]
* 119218246: Ras-related protein Rab-33B [K07920]
* zgc:101559 (119228502): Ras-related protein Rab-33B [K07920]
* mlst8 (119213230): target of rapamycin complex subunit lst8 isoform X1 [K08266]
* hif1al (119213430): hypoxia inducible factor 1 subunit alpha, like [K08268]
* hif1aa (119227316): hypoxia inducible factor 1 subunit alpha a isoform X1 [K08268]
* ulk2 (119223264): serine/threonine-protein kinase ULK2 isoform X1 [K08269; EC 2.7.11.1]
* ddit4 (119213332): DNA damage-inducible transcript 4 protein [K08270]
* 119214213: DNA-damage-inducible transcript 4 [K08270]
* atg13 (119210274): autophagy-related protein 13 [K08331]
* pik3r4 (119197905): phosphoinositide-3-kinase, regulatory subunit 4 [K08333; EC 2.7.11.1]
* becn1 (119212746): beclin [K08334]
* atg7 (119194289): ubiquitin-like modifier-activating enzyme ATG7 [K08337]
* atg5 (119197630): autophagy-related protein 5 [K08339]
* gabarapl2 (119196602): gamma-aminobutyric acid receptor-associated protein-like 2 [K08341]
* 119196798: gamma-aminobutyric acid receptor-associated protein-like 2 [K08341]
* zgc:92606 (119197290): gamma-aminobutyric acid receptor-associated protein-like 1 [K08341]
* gabarapa (119221863): gamma-aminobutyric acid receptor-associated protein [K08341]
* atg4b (119217006): cysteine protease ATG4 [K08342; EC 3.4.22.-]
* atg4c (119217075): cysteine protease ATG4 [K08342; EC 3.4.22.-]
* atg4da (119218473): cysteine protease ATG4 [K08342; EC 3.4.22.-]
* 119219922: cysteine protease ATG4 [K08342; EC 3.4.22.-]
* atg3 (119213331): ubiquitin-like-conjugating enzyme ATG3 [K08343]
* stx7l (119194973): syntaxin 7 [K08488]
* stx17 (119198166): syntaxin 17 [K08491]
* snap29 (119224460): synaptosomal-associated protein 29 [K08509]
* vamp8 (119225353): vesicle-associated membrane protein 8 [K08512]
* si:ch73-234b20.5 (119226421): vesicle-associated membrane protein 8 [K08512]
* ykt6 (119224474): synaptobrevin homolog YKT6 [K08516]
* ubb (119215042): ubiquitin B/C [K08770]
* ubc (119226659): ubiquitin B/C [K08770]
* dapk2b (119195775): death-associated protein kinase [K08803; EC 2.7.11.1]
* dapk3 (119207942): death-associated protein kinase [K08803; EC 2.7.11.1]
* si:dkey-240h12.4 (119218795): death-associated protein kinase [K08803; EC 2.7.11.1]
* dapk1 (119224814): death-associated protein kinase [K08803; EC 2.7.11.1]
* dapk2a (119226948): death-associated protein kinase [K08803; EC 2.7.11.1]
* ern2 (119217466): serine/threonine-protein kinase/endoribonuclease IRE1 [K08852; EC 2.7.11.1, 3.1.26.-]
* 119219859: serine/threonine-protein kinase/endoribonuclease IRE1 [K08852; EC 2.7.11.1, 3.1.26.-]
* eif2ak3 (119227633): eukaryotic translation initiation factor 2-alpha kinase 3 [K08860; EC 2.7.11.1]
* map1lc3b (119196138): microtubule-associated proteins 1A/1B light chain 3B [K10435]
* map1lc3cl (119211334): microtubule-associated proteins 1A/1B light chain 3C [K10435]
* map1lc3c (119218042): microtubule-associated proteins 1A/1B light chain 3C [K10435]
* map1lc3a (119229454): microtubule-associated proteins 1A/1B light chain 3A [K10435]
* birc6 (119214370): baculoviral IAP repeat-containing protein 6 (apollon) [K10586; EC 2.3.2.23]
* 119215585: high mobility group protein B1-like [K10802]
* hmgb1b (119216630): high mobility group protein B1b [K10802]
* sh3glb1a (119198576): endophilin-B1 [K11248]
* 119227557: endophilin-B1 [K11248]
* tank (119229356): TRAF family member-associated NF-kappa-B activator [K12650]
* sqstm1 (119211452): sequestosome 1 [K14381]
* bnip4 (119214104): BCL2 interacting protein 4 [K15464]
* zgc:73226 (119226315): BCL2/adenovirus E1B 19 kDa protein-interacting protein 3 [K15464]
* si:ch211-284e13.4 (119215070): insulin receptor substrate 1-B [K16172]
* si:ch73-335l21.1 (119222532): insulin receptor substrate 1-B [K16172]
* akt1s1 (119220047): proline-rich AKT1 substrate 1 [K16184]
* rraga (119215568): ras-related GTP-binding protein A [K16185]
* rragca (119197810): ras-related GTP binding Ca [K16186]
* rragcb (119219113): ras-related GTP binding Cb [K16186]
* 119228180: Ras-related GTP-binding protein C/D [K16186]
* eif2ak4 (119227631): eukaryotic translation initiation factor 2-alpha kinase 4 [K16196; EC 2.7.11.1]
* rb1cc1 (119205145): RB1-inducible coiled-coil protein 1 [K17589]
* zfyve1 (119194609): zinc finger FYVE domain-containing protein 1 [K17603]
* si:ch211-11n16.2 (119216980): zinc finger FYVE domain-containing protein 1 [K17603]
* 119227682: zinc finger FYVE domain-containing protein 1 [K17603]
* igbp1 (119210679): immunoglobulin-binding protein 1 [K17606]
* atg10 (119209295): ubiquitin-like-conjugating enzyme ATG10 [K17888]
* atg14 (119227562): beclin 1-associated autophagy-related key regulator [K17889]
* atg16l1 (119219147): autophagy-related protein 16-1 [K17890]
* atg2a (119210442): autophagy-related protein 2 [K17906]
* atg2b (119227222): autophagy-related protein 2 [K17906]
* atg9b (119205635): autophagy-related protein 9 [K17907]
* atg9a (119227699): autophagy-related protein 9 [K17907]
* 119213319: autophagy-related protein 18 [K17908]
* wipi2 (119220052): autophagy-related protein 18 [K17908]
* wipi1 (119220143): autophagy-related protein 18 [K17908]
* ambra1b (119196052): activating molecule in BECN1-regulated autophagy protein 1 [K17985]
* nbr1a (119212899): next to BRCA1 gene 1 protein [K17987]
* nbr1b (119220363): next to BRCA1 gene 1 protein [K17987]
* prkcq (119211235): novel protein kinase C theta type [K18052; EC 2.7.11.13]
* mtmr4 (119215062): myotubularin-related protein 4 isoform X2 [K18082; EC 3.1.3.48, 3.1.3.64, 3.1.3.95]
* mtmr3 (119225529): myotubularin-related protein 3 isoform X1 [K18082; EC 3.1.3.48, 3.1.3.64, 3.1.3.95]
* mtmr14 (119230140): myotubularin-related protein 14 [K18086; EC 3.1.3.64, 3.1.3.95]
* rubcn (119216501): run domain Beclin-1 interacting and cysteine-rich containing protein [K19330]
* atg101 (119215037): autophagy-related protein 101 [K19730]
* optn (119211259): optineurin [K19946]
* vps11 (119215394): vacuolar protein sorting-associated protein 11 [K20179]
* vps16 (119215370): vacuolar protein sorting-associated protein 16 [K20180]
* vps18 (119194669): vacuolar protein sorting-associated protein 18 [K20181]
* vps33a (119224562): vacuolar protein sorting-associated protein 33A [K20182]
* vps39 (119227870): Vam6/Vps39-like protein vacuolar protein sorting-associated protein 39 [K20183]
* vps41 (119198703): vacuolar protein sorting-associated protein 41 [K20184]
* deptor (119197381): DEP domain-containing mTOR-interacting protein isoform X1 [K20402]
* si:dkeyp-97e7.9 (119229807): DEP domain-containing mTOR-interacting protein [K20402]
* 119217232: autophagy-related protein 16-2 [K20868]
* supt20h (119215894): transcription factor SPT20 homolog [K21245]
* nrbf2b (119212980): nuclear receptor-binding factor 2 [K21246]
* tp53inp2b (119221911): tumor protein p53-inducible nuclear protein 2 [K21247]
* vmp1 (119219930): vacuole membrane protein 1 [K21248]
* uvrag (119215418): UV radiation resistance-associated gene protein [K21249]
* tax1bp1b (119197124): Tax1-binding protein 1 [K21347]
* tax1bp1a (119219291): Tax1-binding protein 1 [K21347]
* calcoco2 (119212474): calcium-binding and coiled-coil domain-containing protein 2 [K21348]
* ulk1a (119225472): serine/threonine-protein kinase ULK1a isoform X1 [K21357; EC 2.7.11.1]
* ulk1b (119226588): serine/threonine-protein kinase ULK1 [K21357; EC 2.7.11.1]
* wdfy3 (119224811): WD repeat and FYVE domain-containing protein 3 [K22262]
* wdr45b (119213124): WD repeat-containing protein 45 [K22991]
* wdr45 (119226880): WD repeat-containing protein 45 [K22991]
* plekhm1 (119212898): pleckstrin homology domain-containing family M member 1 [K23282]
* c9orf72 (119227830): guanine nucleotide exchange protein C9orf72 [K23609]
* wdr41 (119226691): WD repeat-containing protein 41 [K23610]
* smcr8b (119218313): guanine nucleotide exchange protein SMCR8 [K23611]
* smcr8a (119221125): guanine nucleotide exchange protein SMCR8 [K23611]
* epg5 (119224514): ectopic P granules protein 5 [K23883]
* 119209181: Golgi reassembly-stacking protein 1-like [K26797]
* 119209182: Golgi reassembly-stacking protein 2-like isoform X1 [K26797]
